One subsystem of EMBL GEMs Paeniglutamicibacter antarcticus W2, a genome-scale metabolic model of Paeniglutamicibacter antarcticus W2: 4 reactions and 1 gene.
The model file names no subsystems; reactions are grouped by the subsystem or pathway that their identifiers have in BiGG, VMH, KEGG or MetaCyc, so a group may be only a fragment of its pathway.

- ATP + CoA + 4 H+ + Benzoate => AMP + Diphosphate + Benzoyl-CoA in the cytosol. Benzoate CoA ligase (EC 6.2.1.25), encoded by WP_068733928.1.
- 4 H+ + Succinyl-CoA + Benzoate <=> Succinate + Benzoyl-CoA in the cytosol. Succinyl:benzoate CoA transferase, no gene assigned.
- 4-Hydroxybenzoate + Succinyl-CoA <=> Succinate + 4 hydroxybenoyl CoA in the cytosol. Succinyl:4-hydroxybenzoate CoA transferase, no gene assigned.
- 4-Hydroxybenzoate + ATP + CoA => AMP + Diphosphate + 4 hydroxybenoyl CoA in the cytosol. 4-hydroxybenzoate--coenzyme A ligase (EC 6.2.1.27), encoded by WP_068733928.1.

Subsystem: Aromatic Compound degradation